A KEGG organism pathway
Organism: Mycobacterium novum (Prokaryotes > Bacteria > Actinomycetota > Mycobacterium)
Genes are placed on KEGG's reference pathway by orthology. The organism may not use every step.
Only part of this genome's gene assignments is listed here.

[Reaction sequence 1]
1. D-Galactose <=> alpha-D-Galactose (R10619, EC 5.1.3.3). Catalysed by aldose 1-epimerase: MNVM_14780.
2. alpha-D-Galactose => alpha-D-Galactose 1-phosphate. ATP + alpha-D-Galactose <=> ADP + alpha-D-Galactose 1-phosphate (R01092, EC 2.7.1.6). Catalysed by galactokinase: galK (MNVM_12510).
3. alpha-D-Galactose 1-phosphate + UDP-glucose <=> UDP-alpha-D-galactose + D-Glucose 1-phosphate. UDP-glucose + alpha-D-Galactose 1-phosphate <=> D-Glucose 1-phosphate + UDP-alpha-D-galactose (R00955, EC 2.7.7.12). Catalysed by UDPglucose--hexose-1-phosphate uridylyltransferase: galT (MNVM_12520).
4. UDP-alpha-D-galactose <=> UDP-glucose. UDP-glucose <=> UDP-alpha-D-galactose (R00291, EC 5.1.3.2). Catalysed by UDP-glucose 4-epimerase: MNVM_13250, galE1 (MNVM_22800).

[Further reactions]
* UDP-alpha-D-galactose <=> UDP-alpha-D-galactofuranose (R00505, EC 5.4.99.9). Catalysed by UDP-galactopyranose mutase: glf (MNVM_20570).
* D-Tagatose 6-phosphate <=> D-Tagatose 1,6-bisphosphate. D-Tagatose 6-phosphate + ATP <=> D-Tagatose 1,6-bisphosphate + ADP (R03236, EC 2.7.1.11). Catalysed by ATP-dependent phosphofructokinase / diphosphate-dependent phosphofructokinase: MNVM_11850, pfkA (MNVM_33170).
* alpha-D-Glucose <=> alpha-D-Glucose 6-phosphate. ATP + alpha-D-Glucose <=> ADP + alpha-D-Glucose 6-phosphate (R01786, EC 2.7.1.2). Catalysed by glucokinase: MNVM_11600.
* Sucrose => D-Glucose + D-Fructose. Sucrose + H2O <=> D-Fructose + D-Glucose (R00801, EC 3.2.1.20). Catalysed by alpha-glucosidase: aglA (MNVM_04550).
* D-Glucose 1-phosphate <=> UDP-glucose. UTP + D-Glucose 1-phosphate <=> Diphosphate + UDP-glucose (R00289, EC 2.7.7.9). Catalysed by UTP--glucose-1-phosphate uridylyltransferase: galU (MNVM_09010).

Name of this pathway: Galactose metabolism - Mycobacterium novum
KEGG pathway mnm00052
Class: Metabolism > Carbohydrate metabolism

[Modules complete in this genome]
* Galactose degradation, Leloir pathway, galactose => alpha-D-glucose-1P (M00632)
* UDP-Gal biosynthesis, Gal => UDP-Gal (M00554)
* UDP-Galf biosynthesis, UDP-Glc => UDP-Galf (M01004)
